DNA replication - Haloterrigena salifodinae
KEGG pathway hsal03030
Organism: Haloterrigena salifodinae (Prokaryotes > Archaea > Methanobacteriota > Haloterrigena)
Projected from a reference pathway through KEGG orthologs, so not all of it need apply to this organism.
Class: Genetic Information Processing > Replication and repair

[Genes]
ligA (JMJ58_10105): NAD-dependent DNA ligase LigA [K01972; EC 6.5.1.2]
JMJ58_12175: DNA primase [K02316; EC 2.7.7.101]
JMJ58_01210: DNA polymerase elongation subunit [K02319; EC 2.7.7.7]
JMJ58_19585: hypothetical protein [K02319; EC 2.7.7.7]
JMJ58_24615: type B DNA-directed DNA polymerase [K02319; EC 2.7.7.7]
JMJ58_09845: DNA polymerase II large subunit [K02322; EC 2.7.7.7]
JMJ58_09325: DNA-directed DNA polymerase II small subunit [K02323; EC 2.7.7.7]
priS (JMJ58_16000): DNA primase small subunit PriS [K02683; EC 2.7.7.102]
JMJ58_00950: ribonuclease HI family protein [K03469; EC 3.1.26.4]
JMJ58_15890: ribonuclease HI family protein [K03469; EC 3.1.26.4]
JMJ58_05240: ribonuclease HII [K03470; EC 3.1.26.4]
JMJ58_08485: DNA polymerase sliding clamp [K04802]
JMJ58_07105: single-stranded DNA binding protein [K07466]
JMJ58_07595: helix-turn-helix domain-containing protein [K10726; EC 5.6.2.3]
JMJ58_14760: minichromosome maintenance protein MCM [K10726; EC 5.6.2.3]
JMJ58_13855: AAA family ATPase [K10742; EC 5.6.2.3, 3.1.-.-]
JMJ58_19900: ATP-dependent DNA ligase [K10747; EC 6.5.1.1, 6.5.1.6, 6.5.1.7]
priL (JMJ58_08500): DNA primase large subunit [K18882]
